Betaine biosynthesis via choline pathway in Steatornis caripensis

Class: Amine and polyamine biosynthesis. Proteins placed by automatic annotation (unreviewed entries).

Sub-pathway: betaine aldehyde from choline (cytochrome c reductase route)
Step 1 of 1: choline dehydrogenase (EC 1.1.99.1). Genes: Chdh (STECAR_R08274, A0A7K6W482)
  choline + A = betaine aldehyde + AH2 [RHEA:17433]
